Erythritol degradation in Flavisphingopyxis soli

Class: Carbohydrate metabolism. Proteins placed by automatic annotation (unreviewed entries).

Member: L-erythrulose-1-phosphate isomerase (EC 5.3.1.33). Genes: tpiA (FSZ31_09235, A0A5C6U7S2)
  L-erythrulose 1-phosphate = D-erythrulose 4-phosphate [RHEA:49588]
